# Cytoskeleton organisation > microfilament network > actin polymerisation > fimbrin actin-crosslinking factor

Organism: Elaeis guineensis
Source: MapMan bin assignment (PLAZA 5.0)

Genes assigned to this bin (6):
p5.00_sc00246_p0003, p5.00_sc00037_p0175, p5.00_sc00209_p0015, p5.00_sc00096_p0067, p5.00_sc00020_p0189, p5.00_sc00055_p0038

Identifier: 20.2.2.4
Parent bin: Cytoskeleton organisation > microfilament network > actin polymerisation
